Organism: Candidatus Bathyarchaeota archaeon, genome GCA_020344435.1 (Other_Archaea); 7 of 18 orthologous groups of one pathway present.

- Pgi, Glucose-6-phosphate isomerase (COG0166; EC 5.3.1.9): JSW53_01340 (UCC33675.1, 382 aa)
  alpha-D-glucose 6-phosphate = beta-D-fructose 6-phosphate
- RbsK, 6-phosphofructokinase, ribokinase family (COG0524; EC 2.7.1.11): JSW53_02220 (UCC33840.1, 300 aa), JSW53_02665 (UCC33923.1, 305 aa)
  beta-D-fructose 6-phosphate + ATP = beta-D-fructose 1,6-bisphosphate + ADP + H(+)
- TpiA, Triosephosphate isomerase (COG0149; EC 5.3.1.1): JSW53_05415 (UCC33210.1, 227 aa)
  D-glyceraldehyde 3-phosphate = dihydroxyacetone phosphate
- GapA, Glyceraldehyde-3-phosphate dehydrogenase (COG0057; EC 1.2.1.12): JSW53_04075 (UCC32977.1, 62 aa), JSW53_04725 (UCC33092.1, 339 aa)
  D-glyceraldehyde 3-phosphate + phosphate + NAD(+) = (2R)-3-phospho-glyceroyl phosphate + NADH + H(+)
- Pgk, 3-phosphoglycerate kinase (COG0126; EC 2.7.2.3): JSW53_04080 (UCC32978.1, 297 aa), JSW53_04730 (UCC34099.1, 406 aa)
  (2R)-3-phosphoglycerate + ATP = (2R)-3-phospho-glyceroyl phosphate + ADP
- ApgM, Phosphoglycerate mutase, BPG-independent, archaeal type (COG3635; EC 5.4.2.12): JSW53_04860 (UCC34101.1, 418 aa)
  (2R)-2-phosphoglycerate = (2R)-3-phosphoglycerate
- Eno, Enolase (COG0148; EC 4.2.1.11): JSW53_00030 (UCC34030.1, 416 aa)
  (2R)-2-phosphoglycerate = phosphoenolpyruvate + H2O
Not found in this genome: Glk (COG0837), Hxk (COG5026), OxdD (COG2140), PfkA (COG0205), Pfk2 (COG4809), Fba (COG0191), Fba1 (COG3588), FbaB (COG1830), GpmA (COG0588), GpmI (COG0696), PykF (COG0469)

Pathway or system: Glycolysis.
